One subsystem of EMBL GEMs Haloplasma contractile SSD 17B, a genome-scale metabolic model of Haloplasma contractile SSD 17B: 5 reactions and 7 genes.
The model file names no subsystems; reactions are grouped by the subsystem or pathway that their identifiers have in BiGG, VMH, KEGG or MetaCyc, so a group may be only a fragment of its pathway.

reaction | equation | compartment | EC | gene rule | PMID
Quinon:iron(III) oxidoreductase | 2 Fe3+ [extracellular space] + Ubiquinol [cytosol] -> 2 Fe2+ [extracellular space] + 2 H+ [extracellular space] + Ubiquinone [cytosol] | several | - | - | -
NADH dehydrogenase | 3 H+ [cytosol] + NADH [cytosol] + Ubiquinone [cytosol] -> NAD+ [cytosol] + 2 H+ [extracellular space] + Ubiquinol [cytosol] | several | - | WP_008824686.1 or WP_008824688.1 or WP_008824689.1 or WP_008826580.1 | -
Ferredoxin NADH linked hydrogenase | 3 H+ + NADH + Ferredoxin (reduced form 4:2) -> 2 H2 + NAD+ + Ferredoxin (oxidized form 4:2) | cytosol | - | WP_008824686.1 and WP_008824688.1 and WP_008824689.1 | -
Ferredoxin NADPH linked hydrogenase | 2 H2 + NADP+ + Ferredoxin (oxidized form 4:2) <-> 3 H+ + NADPH + Ferredoxin (reduced form 4:2) | cytosol | - | WP_008824686.1 and WP_008824688.1 and WP_008824689.1 | -
NAD:FAD oxidoreductase | FADH2 + 2 NAD+ + Ferredoxin (reduced form 4:2) <-> FAD + 2 NADH + Ferredoxin (oxidized form 4:2) | cytosol | - | (WP_008824408.1 and WP_008825628.1) or (WP_008825627.1 and WP_008825628.1) | -

Subsystem: Energy Metabolism